MapMan bin: Cell cycle organisation > mitosis and meiosis > metaphase to anaphase transition > Anaphase-Promoting Complex/Cyclosome (APC/C)-dependent ubiquitination > APC/C E3 ubiquitin protein ligase complex > arc lamp subcomplex > component APC3
Species: Pisum sativum
Database: MapMan bin assignment (PLAZA 5.0)
Identifier: 13.3.3.1.1.2.1
Parent bin: Cell cycle organisation > mitosis and meiosis > metaphase to anaphase transition > Anaphase-Promoting Complex/Cyclosome (APC/C)-dependent ubiquitination > APC/C E3 ubiquitin protein ligase complex > arc lamp subcomplex

Genes assigned to this bin (1):
- Psat1g063480
